Flavobacterium_frigidarium_A4_bc51__testmultiplegenomes.RAST.fbamodel (TheMEMOLab/SalmonMicrobialGenomeAtlas_SMGA): Alanine, aspartate and glutamate metabolism
Organism: Flavobacterium frigidarium
17 reactions and 29 genes.
The model file names no subsystems; reactions are grouped by the subsystem or pathway that their identifiers have in BiGG, VMH, KEGG or MetaCyc, so a group may be only a fragment of its pathway.

- H2O + NAD + 4-Oxobutanoate -> NADH + Succinate + 2 H+ in the cytosol_0. Succinate-semialdehyde:NAD+ oxidoreductase (EC 1.2.1.16, 1.2.1.24), encoded by Flavobacterium_frigidarium_A4_bc51__testmultiplegenomes.RAST.CDS.454 or Flavobacterium_frigidarium_A4_bc51__testmultiplegenomes.RAST.CDS.687.
- H2O + 2 ATP + CO2 + NH3 -> 2 ADP + Phosphate + 3 H+ + Carbamoylphosphate in the cytosol_0. Carbon dioxide ammonia ligase ADP forming carbamate phosphorylating (EC 6.3.4.16, 6.3.4.16-), encoded by Flavobacterium_frigidarium_A4_bc51__testmultiplegenomes.RAST.CDS.1469.
- H2O + NAD + L-Alanine <-> NADH + NH3 + Pyruvate + H+ in the cytosol_0. L-Alanine:NAD+ oxidoreductase (deaminating) (EC 1.4.1.1), encoded by Flavobacterium_frigidarium_A4_bc51__testmultiplegenomes.RAST.CDS.682.
- 2-Oxoglutarate + L-Alanine <-> Pyruvate + L-Glutamate in the cytosol_0. L-Alanine:2-oxoglutarate aminotransferase (EC 2.6.1.2), encoded by Flavobacterium_frigidarium_A4_bc51__testmultiplegenomes.RAST.CDS.1529.
- L-Glutamine + D-fructose-6-phosphate <-> L-Glutamate + D-Glucosamine phosphate in the cytosol_0. L glutamine D fructose 6 phosphate isomerase deaminating (EC 2.6.1.16), encoded by Flavobacterium_frigidarium_A4_bc51__testmultiplegenomes.RAST.CDS.2233 or Flavobacterium_frigidarium_A4_bc51__testmultiplegenomes.RAST.CDS.2234.
- H2O + NAD + L-Glutamate <-> NADH + NH3 + 2-Oxoglutarate + H+ in the cytosol_0. L-Glutamate:NAD+ oxidoreductase (deaminating) (EC 1.4.1.2, 1.4.1.3, 1.4.1.4), encoded by Flavobacterium_frigidarium_A4_bc51__testmultiplegenomes.RAST.CDS.3310.
- H2O + NADP + L-Glutamate <-> NADPH + NH3 + 2-Oxoglutarate + H+ in the cytosol_0. L-Glutamate:NADP+ oxidoreductase (deaminating) (EC 1.4.1.3, 1.4.1.4), encoded by (Flavobacterium_frigidarium_A4_bc51__testmultiplegenomes.RAST.CDS.3215 or Flavobacterium_frigidarium_A4_bc51__testmultiplegenomes.RAST.CDS.1869 or Flavobacterium_frigidarium_A4_bc51__testmultiplegenomes.RAST.CDS.1650 or Flavobacterium_frigidarium_A4_bc51__testmultiplegenomes.RAST.CDS.3089) or Flavobacterium_frigidarium_A4_bc51__testmultiplegenomes.RAST.CDS.3214 or (Flavobacterium_frigidarium_A4_bc51__testmultiplegenomes.RAST.CDS.2520 or Flavobacterium_frigidarium_A4_bc51__testmultiplegenomes.RAST.CDS.3310).
- 2-Oxoglutarate + L-Aspartate <-> L-Glutamate + Oxaloacetate in the cytosol_0. L-Aspartate:2-oxoglutarate aminotransferase (EC 2.6.1.1), encoded by Flavobacterium_frigidarium_A4_bc51__testmultiplegenomes.RAST.CDS.1908 or (Flavobacterium_frigidarium_A4_bc51__testmultiplegenomes.RAST.CDS.2935 or Flavobacterium_frigidarium_A4_bc51__testmultiplegenomes.RAST.CDS.3132 or Flavobacterium_frigidarium_A4_bc51__testmultiplegenomes.RAST.CDS.1908).
- ATP + NH3 + L-Glutamate -> ADP + Phosphate + L-Glutamine + H+ in the cytosol_0. L-Glutamate:ammonia ligase (ADP-forming) (EC 6.3.1.2), encoded by Flavobacterium_frigidarium_A4_bc51__testmultiplegenomes.RAST.CDS.1494.
- H2O + ATP + L-Aspartate + L-Glutamine -> PPi + AMP + L-Glutamate + 2 H+ + L-Asparagine in the cytosol_0. L-aspartate:L-glutamine amido-ligase (AMP-forming) (EC 6.3.5.4), encoded by Flavobacterium_frigidarium_A4_bc51__testmultiplegenomes.RAST.CDS.3193 or Flavobacterium_frigidarium_A4_bc51__testmultiplegenomes.RAST.CDS.3195.
- NADP + 2 L-Glutamate <-> NADPH + 2-Oxoglutarate + L-Glutamine + H+ in the cytosol_0. L-Glutamate:NADP+ oxidoreductase (transaminating) (EC 1.4.1.13), encoded by Flavobacterium_frigidarium_A4_bc51__testmultiplegenomes.RAST.CDS.3214 and (Flavobacterium_frigidarium_A4_bc51__testmultiplegenomes.RAST.CDS.3215 or Flavobacterium_frigidarium_A4_bc51__testmultiplegenomes.RAST.CDS.3089 or Flavobacterium_frigidarium_A4_bc51__testmultiplegenomes.RAST.CDS.1869 or Flavobacterium_frigidarium_A4_bc51__testmultiplegenomes.RAST.CDS.1650).
- H2O + L-Glutamine -> NH3 + L-Glutamate in the cytosol_0. L-Glutamine amidohydrolase (EC 3.5.1.2, 3.5.1.38, 6.3.5.4), encoded by Flavobacterium_frigidarium_A4_bc51__testmultiplegenomes.RAST.CDS.1535 or Flavobacterium_frigidarium_A4_bc51__testmultiplegenomes.RAST.CDS.1605 or Flavobacterium_frigidarium_A4_bc51__testmultiplegenomes.RAST.CDS.1789.
- 2 H2O + NADP + 1-Pyrroline-5-carboxylate <-> NADPH + L-Glutamate + H+ in the cytosol_0. S 1 pyrroline 5 carboxylate NADP plus oxidoreductase (EC 1.5.1.12), encoded by Flavobacterium_frigidarium_A4_bc51__testmultiplegenomes.RAST.CDS.2938.
- H2O + L-Asparagine -> NH3 + L-Aspartate in the cytosol_0. L-Asparagine amidohydrolase (EC 3.5.1.1, 3.5.1.38), encoded by Flavobacterium_frigidarium_A4_bc51__testmultiplegenomes.RAST.CDS.2180.
- L-Aspartate <-> D-Aspartate in the cytosol_0. aspartate racemase (EC 5.1.1.13), encoded by Flavobacterium_frigidarium_A4_bc51__testmultiplegenomes.RAST.CDS.612.
- ATP + L-Aspartate + Citrulline -> PPi + AMP + 2 H+ + L-Argininosuccinate in the cytosol_0. L-Citrulline:L-aspartate ligase (AMP-forming) (EC 6.3.4.5), encoded by Flavobacterium_frigidarium_A4_bc51__testmultiplegenomes.RAST.CDS.534.
- L-Argininosuccinate <-> L-Arginine + Fumarate in the cytosol_0. 2 Nomega L argininosuccinate arginine lyase fumarate forming (EC 4.3.2.1), encoded by Flavobacterium_frigidarium_A4_bc51__testmultiplegenomes.RAST.CDS.525 or Flavobacterium_frigidarium_A4_bc51__testmultiplegenomes.RAST.CDS.526.

Genes: Flavobacterium_frigidarium_A4_bc51__testmultiplegenomes.RAST.CDS.3193, Flavobacterium_frigidarium_A4_bc51__testmultiplegenomes.RAST.CDS.3195, Flavobacterium_frigidarium_A4_bc51__testmultiplegenomes.RAST.CDS.1529, Flavobacterium_frigidarium_A4_bc51__testmultiplegenomes.RAST.CDS.525, Flavobacterium_frigidarium_A4_bc51__testmultiplegenomes.RAST.CDS.526, Flavobacterium_frigidarium_A4_bc51__testmultiplegenomes.RAST.CDS.2233, Flavobacterium_frigidarium_A4_bc51__testmultiplegenomes.RAST.CDS.2234, Flavobacterium_frigidarium_A4_bc51__testmultiplegenomes.RAST.CDS.3310, Flavobacterium_frigidarium_A4_bc51__testmultiplegenomes.RAST.CDS.612, Flavobacterium_frigidarium_A4_bc51__testmultiplegenomes.RAST.CDS.454, Flavobacterium_frigidarium_A4_bc51__testmultiplegenomes.RAST.CDS.687, Flavobacterium_frigidarium_A4_bc51__testmultiplegenomes.RAST.CDS.1494, Flavobacterium_frigidarium_A4_bc51__testmultiplegenomes.RAST.CDS.1469, Flavobacterium_frigidarium_A4_bc51__testmultiplegenomes.RAST.CDS.1535, Flavobacterium_frigidarium_A4_bc51__testmultiplegenomes.RAST.CDS.1605, Flavobacterium_frigidarium_A4_bc51__testmultiplegenomes.RAST.CDS.1789, Flavobacterium_frigidarium_A4_bc51__testmultiplegenomes.RAST.CDS.3215, Flavobacterium_frigidarium_A4_bc51__testmultiplegenomes.RAST.CDS.1869, Flavobacterium_frigidarium_A4_bc51__testmultiplegenomes.RAST.CDS.1650, Flavobacterium_frigidarium_A4_bc51__testmultiplegenomes.RAST.CDS.3089, Flavobacterium_frigidarium_A4_bc51__testmultiplegenomes.RAST.CDS.3214, Flavobacterium_frigidarium_A4_bc51__testmultiplegenomes.RAST.CDS.2520, Flavobacterium_frigidarium_A4_bc51__testmultiplegenomes.RAST.CDS.682, Flavobacterium_frigidarium_A4_bc51__testmultiplegenomes.RAST.CDS.1908, Flavobacterium_frigidarium_A4_bc51__testmultiplegenomes.RAST.CDS.2935, Flavobacterium_frigidarium_A4_bc51__testmultiplegenomes.RAST.CDS.3132, Flavobacterium_frigidarium_A4_bc51__testmultiplegenomes.RAST.CDS.534, Flavobacterium_frigidarium_A4_bc51__testmultiplegenomes.RAST.CDS.2180, Flavobacterium_frigidarium_A4_bc51__testmultiplegenomes.RAST.CDS.2938